A KEGG organism pathway
Organism: Rhodocytophaga rosea (Prokaryotes > Bacteria > Bacteroidota > Rhodocytophaga)
Genes are placed on KEGG's reference pathway by orthology. The organism may not use every step.

## Reaction sequence 1 (genes listed for only part of it)
1) Palmitoyl-CoA => trans-Hexadec-2-enoyl-CoA. Palmitoyl-CoA + FAD <=> trans-Hexadec-2-enoyl-CoA + FADH2 (R01279, EC 1.3.8.7). Catalysed by acyl-CoA dehydrogenase: GXP67_14405.
2) trans-Hexadec-2-enoyl-CoA <=> (S)-3-Hydroxyhexadecanoyl-CoA. Reaction R04738. No gene is listed for this step.
3) (S)-3-Hydroxyhexadecanoyl-CoA <=> 3-Oxopalmitoyl-CoA. (S)-3-Hydroxyhexadecanoyl-CoA + NAD+ <=> 3-Oxopalmitoyl-CoA + NADH + H+ (R04737, EC 1.1.1.35). Catalysed by 3-hydroxyacyl-CoA dehydrogenase: GXP67_15080.
4) 3-Oxopalmitoyl-CoA <=> Tetradecanoyl-CoA + Acetyl-CoA. Tetradecanoyl-CoA + Acetyl-CoA <=> CoA + 3-Oxopalmitoyl-CoA (R03991, EC 2.3.1.16). Catalysed by acetyl-CoA acyltransferase: GXP67_15085.
5) Tetradecanoyl-CoA => trans-Tetradec-2-enoyl-CoA. Tetradecanoyl-CoA + FAD <=> trans-Tetradec-2-enoyl-CoA + FADH2 (R03990, EC 1.3.8.7). Catalysed by acyl-CoA dehydrogenase: GXP67_14405.
6) trans-Tetradec-2-enoyl-CoA <=> (S)-3-Hydroxytetradecanoyl-CoA. Reaction R04740. No gene is listed for this step.
7) (S)-3-Hydroxytetradecanoyl-CoA <=> 3-Oxotetradecanoyl-CoA. (S)-3-Hydroxytetradecanoyl-CoA + NAD+ <=> 3-Oxotetradecanoyl-CoA + NADH (R04739, EC 1.1.1.35). Catalysed by 3-hydroxyacyl-CoA dehydrogenase: GXP67_15080.
8) 3-Oxotetradecanoyl-CoA <=> Lauroyl-CoA + Acetyl-CoA. Lauroyl-CoA + Acetyl-CoA <=> CoA + 3-Oxotetradecanoyl-CoA (R03858, EC 2.3.1.16). Catalysed by acetyl-CoA acyltransferase: GXP67_15085.
9) Lauroyl-CoA => 2-trans-Dodecenoyl-CoA. Lauroyl-CoA + FAD <=> 2-trans-Dodecenoyl-CoA + FADH2 (R03857, EC 1.3.8.7). Catalysed by acyl-CoA dehydrogenase: GXP67_14405.
10) 2-trans-Dodecenoyl-CoA <=> (S)-3-Hydroxydodecanoyl-CoA. Reaction R04170. No gene is listed for this step.
11) (S)-3-Hydroxydodecanoyl-CoA <=> 3-Oxododecanoyl-CoA. (S)-3-Hydroxydodecanoyl-CoA + NAD+ <=> 3-Oxododecanoyl-CoA + NADH + H+ (R04741, EC 1.1.1.35). Catalysed by 3-hydroxyacyl-CoA dehydrogenase: GXP67_15080.
12) 3-Oxododecanoyl-CoA <=> Decanoyl-CoA + Acetyl-CoA. Decanoyl-CoA + Acetyl-CoA <=> CoA + 3-Oxododecanoyl-CoA (R04742, EC 2.3.1.16). Catalysed by acetyl-CoA acyltransferase: GXP67_15085.
13) Decanoyl-CoA => trans-Dec-2-enoyl-CoA. Decanoyl-CoA + FAD <=> trans-Dec-2-enoyl-CoA + FADH2 (R04754, EC 1.3.8.7). Catalysed by acyl-CoA dehydrogenase: GXP67_14405.
14) trans-Dec-2-enoyl-CoA <=> (S)-Hydroxydecanoyl-CoA. Reaction R04744. No gene is listed for this step.
15) (S)-Hydroxydecanoyl-CoA <=> 3-Oxodecanoyl-CoA. (S)-Hydroxydecanoyl-CoA + NAD+ <=> 3-Oxodecanoyl-CoA + NADH + H+ (R04743, EC 1.1.1.35). Catalysed by 3-hydroxyacyl-CoA dehydrogenase: GXP67_15080.
16) 3-Oxodecanoyl-CoA <=> Octanoyl-CoA + Acetyl-CoA. Octanoyl-CoA + Acetyl-CoA <=> CoA + 3-Oxodecanoyl-CoA (R03778, EC 2.3.1.16). Catalysed by acetyl-CoA acyltransferase: GXP67_15085.
17) Octanoyl-CoA => trans-Oct-2-enoyl-CoA. Octanoyl-CoA + FAD <=> trans-Oct-2-enoyl-CoA + FADH2 (R03777, EC 1.3.8.7). Catalysed by acyl-CoA dehydrogenase: GXP67_14405.
18) trans-Oct-2-enoyl-CoA <=> (S)-3-Hydroxyoctanoyl-CoA. Reaction R04746. No gene is listed for this step.
19) (S)-3-Hydroxyoctanoyl-CoA <=> 3-Oxooctanoyl-CoA. (S)-3-Hydroxyoctanoyl-CoA + NAD+ <=> 3-Oxooctanoyl-CoA + NADH + H+ (R04745, EC 1.1.1.35). Catalysed by 3-hydroxyacyl-CoA dehydrogenase: GXP67_15080.
20) 3-Oxooctanoyl-CoA <=> Hexanoyl-CoA + Acetyl-CoA. Hexanoyl-CoA + Acetyl-CoA <=> CoA + 3-Oxooctanoyl-CoA (R04747, EC 2.3.1.16). Catalysed by acetyl-CoA acyltransferase: GXP67_15085.
21) Hexanoyl-CoA => trans-Hex-2-enoyl-CoA. Hexanoyl-CoA + FAD <=> trans-Hex-2-enoyl-CoA + FADH2 (R04751, EC 1.3.8.7). Catalysed by acyl-CoA dehydrogenase: GXP67_14405.
22) trans-Hex-2-enoyl-CoA <=> (S)-Hydroxyhexanoyl-CoA. Reaction R04749. No gene is listed for this step.
23) (S)-Hydroxyhexanoyl-CoA <=> 3-Oxohexanoyl-CoA. (S)-Hydroxyhexanoyl-CoA + NAD+ <=> 3-Oxohexanoyl-CoA + NADH + H+ (R04748, EC 1.1.1.35). Catalysed by 3-hydroxyacyl-CoA dehydrogenase: GXP67_15080.
24) 3-Oxohexanoyl-CoA <=> Butanoyl-CoA + Acetyl-CoA. Acetyl-CoA + Butanoyl-CoA <=> CoA + 3-Oxohexanoyl-CoA (R01177, EC 2.3.1.16, 2.3.1.9). Catalysed by acetyl-CoA C-acetyltransferase: GXP67_25510; acetyl-CoA acyltransferase: GXP67_15085.
25) Butanoyl-CoA => Crotonoyl-CoA. Butanoyl-CoA + FAD <=> FADH2 + Crotonoyl-CoA (R01175, EC 1.3.8.7). Catalysed by acyl-CoA dehydrogenase: GXP67_14405.
26) Crotonoyl-CoA <=> (S)-3-Hydroxybutanoyl-CoA. Reaction R03026. No gene is listed for this step.
27) (S)-3-Hydroxybutanoyl-CoA <=> Acetoacetyl-CoA. (S)-3-Hydroxybutanoyl-CoA + NAD+ <=> Acetoacetyl-CoA + NADH + H+ (R01975, EC 1.1.1.35). Catalysed by 3-hydroxyacyl-CoA dehydrogenase: GXP67_15080.
28) Acetoacetyl-CoA <=> Acetyl-CoA. 2 Acetyl-CoA <=> CoA + Acetoacetyl-CoA (R00238, EC 2.3.1.16, 2.3.1.9). Catalysed by acetyl-CoA C-acetyltransferase: GXP67_25510; acetyl-CoA acyltransferase: GXP67_15085.

## Further reactions
- Hexadecanoic acid <=> Palmitoyl-CoA. ATP + Hexadecanoic acid + CoA <=> AMP + Palmitoyl-CoA + Diphosphate (R01280, EC 6.2.1.3). Catalysed by long-chain-fatty-acid---CoA ligase: GXP67_06065.
- Glutaryl-CoA => Crotonoyl-CoA. Glutaryl-CoA + FAD <=> FADH2 + Crotonoyl-CoA + CO2 (R02487, EC 1.3.8.6). Catalysed by glutaryl-CoA dehydrogenase: GXP67_11450.

This pathway is Fatty acid degradation - Rhodocytophaga rosea.
KEGG pathway rhoz00071
Class: Metabolism > Lipid metabolism

## Modules complete in this genome
- beta-Oxidation, acyl-CoA synthesis (M00086)
